Pathway: Ubiquinone and other terpenoid-quinone biosynthesis - Flavobacterium channae
KEGG pathway fcb00130
Organism: Flavobacterium channae (Prokaryotes > Bacteria > Bacteroidota > Flavobacterium)
The steps and any description are KEGG's general ones. This genome's genes are matched to them by orthology.
Only part of this genome's gene assignments is listed here.
Class: Metabolism > Metabolism of cofactors and vitamins

[Menaquinone biosynthesis, chorismate (+ polyprenyl-PP) => menaquinol (module M00116, partly present)]
1. Chorismate <=> Isochorismate (R01717, EC 5.4.4.2). Catalysed by isochorismate synthase: LOS89_05790.
2. Isochorismate => 2-Succinyl-5-enolpyruvyl-6-hydroxy-3-cyclohexene-1-carboxylate. Isochorismate + 2-Oxoglutarate <=> 2-Succinyl-5-enolpyruvyl-6-hydroxy-3-cyclohexene-1-carboxylate + CO2 (R08165, EC 2.2.1.9). Catalysed by 2-succinyl-5-enolpyruvyl-6-hydroxy-3-cyclohexene-1-carboxylate synthase: menD (LOS89_09165).
3. 2-Succinyl-5-enolpyruvyl-6-hydroxy-3-cyclohexene-1-carboxylate => (1R,6R)-6-Hydroxy-2-succinylcyclohexa-2,4-diene-1-carboxylate. Reaction R08166.
4. (1R,6R)-6-Hydroxy-2-succinylcyclohexa-2,4-diene-1-carboxylate => 2-Succinylbenzoate. 2-Succinylbenzoate + H2O <=> (1R,6R)-6-Hydroxy-2-succinylcyclohexa-2,4-diene-1-carboxylate (R04031, EC 4.2.1.113). Catalysed by o-succinylbenzoate synthase: LOS89_05665.
5. 2-Succinylbenzoate => 2-Succinylbenzoyl-CoA. ATP + 2-Succinylbenzoate + CoA <=> AMP + Diphosphate + 2-Succinylbenzoyl-CoA (R04030, EC 6.2.1.26). Catalysed by o-succinylbenzoate---CoA ligase: LOS89_07035.
6. 2-Succinylbenzoyl-CoA <=> 1,4-Dihydroxy-2-naphthoyl-CoA. 2-Succinylbenzoyl-CoA <=> 1,4-Dihydroxy-2-naphthoyl-CoA + H2O (R07263, EC 4.1.3.36). Catalysed by naphthoate synthase: LOS89_05625.
7. 1,4-Dihydroxy-2-naphthoyl-CoA => 1,4-Dihydroxy-2-naphthoate. 1,4-Dihydroxy-2-naphthoyl-CoA + H2O <=> 1,4-Dihydroxy-2-naphthoate + CoA (R07262, EC 3.1.2.28). Catalysed by 1,4-dihydroxy-2-naphthoyl-CoA hydrolase: LOS89_05785.
8. 1,4-Dihydroxy-2-naphthoate + all-trans-Polyprenyl diphosphate => Demethylmenaquinol. all-trans-Polyprenyl diphosphate + 1,4-Dihydroxy-2-naphthoate <=> Demethylmenaquinol + Diphosphate + CO2 (R10757, EC 2.5.1.74). Catalysed by 1,4-dihydroxy-2-naphthoate polyprenyltransferase: menA (LOS89_05645).
9. Demethylmenaquinol => Menaquinol. Demethylmenaquinol + S-Adenosyl-L-methionine <=> Menaquinol + S-Adenosyl-L-homocysteine (R09736, EC 2.1.1.163). Catalysed by demethylmenaquinone methyltransferase / 2-methoxy-6-polyprenyl-1,4-benzoquinol methylase: ubiE (LOS89_01610).

[Further reactions]
- 2-Methoxy-6-all-trans-polyprenyl-1,4-benzoquinol => 5-Methoxy-2-methyl-3-(all-trans-polyprenyl)benzene-1,4-diol. S-Adenosyl-L-methionine + 2-Methoxy-6-all-trans-polyprenyl-1,4-benzoquinol <=> S-Adenosyl-L-homocysteine + 5-Methoxy-2-methyl-3-(all-trans-polyprenyl)benzene-1,4-diol (R09737, EC 2.1.1.201). Catalysed by demethylmenaquinone methyltransferase / 2-methoxy-6-polyprenyl-1,4-benzoquinol methylase: ubiE.
- 3-(4-Hydroxyphenyl)pyruvate => Homogentisate. 3-(4-Hydroxyphenyl)pyruvate + Oxygen <=> Homogentisate + CO2 (R02521, EC 1.13.11.27). Catalysed by 4-hydroxyphenylpyruvate dioxygenase: hppD (LOS89_00550).
- 4-Hydroxybenzoyl-CoA => 4-Hydroxybenzoate. 4-Hydroxybenzoyl-CoA + H2O <=> 4-Hydroxybenzoate + CoA (R01301, EC 3.1.2.23). Catalysed by 4-hydroxybenzoyl-CoA thioesterase: LOS89_06220.
- 2-Polyprenyl-6-methoxy-1,4-benzoquinone + S-Adenosyl-L-methionine <=> 2-Polyprenyl-3-methyl-6-methoxy-1,4-benzoquinone + S-Adenosyl-L-homocysteine (R08774). Catalysed by demethylmenaquinone methyltransferase / 2-methoxy-6-polyprenyl-1,4-benzoquinol methylase: ubiE.
